One subsystem of EMBL GEMs Sanguibacter suarezii NBRC 16159, a genome-scale metabolic model of Sanguibacter suarezii NBRC 16159: 22 reactions and 18 genes.
The model file names no subsystems; reactions are grouped by the subsystem or pathway that their identifiers have in BiGG, VMH, KEGG or MetaCyc, so a group may be only a fragment of its pathway.

- N2-Acetyl-L-ornithine + H2O => Acetate + Ornithine in the cytosol. Acetylornithine deacetylase (EC 3.5.1.16), encoded by WP_066463145.1.
- Carbamoyl phosphate + Ornithine <=> L-Citrulline + H+ + Phosphate in the cytosol. Ornithine carbamoyltransferase (EC 2.1.3.3), encoded by WP_066463360.1.
- L-Aspartate + ATP + L-Citrulline => AMP + N(omega)-(L-Arginino)succinate + H+ + Diphosphate in the cytosol. Argininosuccinate synthase (EC 6.3.4.5), encoded by WP_066463358.1.
- N(omega)-(L-Arginino)succinate <=> L-Arginine + Fumarate in the cytosol. Argininosuccinate lyase (EC 4.3.2.1), encoded by WP_083942080.1.
- 2-Oxoglutarate + Ornithine => L-Glutamate + L-Glutamate 5-semialdehyde in the cytosol. Ornithine transaminase (EC 2.6.1.13), encoded by WP_066465395.1.
- L-Glutamate 5-semialdehyde => 1-Pyrroline-5-carboxylate + H+ + H2O in the cytosol. L-glutamate 5-semialdehyde dehydratase (spontaneous), spontaneous (no gene).
- 1-Pyrroline-5-carboxylate + 2 H2O + Nicotinamide adenine dinucleotide => L-Glutamate + H+ + Nicotinamide adenine dinucleotide - reduced in the cytosol. 1-pyrroline-5-carboxylate dehydrogenase (EC 1.5.1.12), encoded by WP_066460146.1.
- Acetyl-CoA + L-Glutamate => N-Acetyl-L-glutamate + Coenzyme A + H+ in the cytosol. N-acetylglutamate synthase (EC 2.3.1.1), encoded by WP_066461549.1 or WP_066463362.1.
- N-Acetyl-L-glutamate + ATP => N-Acetyl-L-glutamyl 5-phosphate + ADP in the cytosol. Acetylglutamate kinase (EC 2.7.2.8), encoded by WP_066463361.1.
- N-Acetyl-L-glutamate 5-semialdehyde + Nicotinamide adenine dinucleotide phosphate + Phosphate <=> N-Acetyl-L-glutamyl 5-phosphate + H+ + Nicotinamide adenine dinucleotide phosphate - reduced in the cytosol. N-acetyl-g-glutamyl-phosphate reductase (EC 1.2.1.38), encoded by WP_066463363.1.
- N2-Acetyl-L-ornithine + 2-Oxoglutarate <=> N-Acetyl-L-glutamate 5-semialdehyde + L-Glutamate in the cytosol. Acetylornithine transaminase (EC 2.6.1.11), encoded by WP_083942082.1.
- N-Acetyl-L-glutamate 5-semialdehyde + H2O => Acetate + L-Glutamate 5-semialdehyde in the cytosol. N-acetylornithine deacetylase, encoded by WP_066463145.1.
- ATP + L-Glutamate => ADP + L-Glutamate 5-phosphate in the cytosol. Glutamate 5-kinase (EC 2.7.2.11), encoded by WP_083941884.1.
- L-Glutamate 5-phosphate + H+ + Nicotinamide adenine dinucleotide phosphate - reduced => L-Glutamate 5-semialdehyde + Nicotinamide adenine dinucleotide phosphate + Phosphate in the cytosol. Glutamate-5-semialdehyde dehydrogenase (EC 1.2.1.41), encoded by WP_066461732.1.
- L-Glutamate 5-phosphate + H+ + Nicotinamide adenine dinucleotide - reduced => L-Glutamate 5-semialdehyde + Nicotinamide adenine dinucleotide + Phosphate in the cytosol. Glutamate 5 semialdehyde dehydrogenase (EC 1.2.1.41), encoded by WP_066461732.1.
- 1-Pyrroline-5-carboxylate + 2 H+ + Nicotinamide adenine dinucleotide phosphate - reduced => Nicotinamide adenine dinucleotide phosphate + L-Proline in the cytosol. Pyrroline-5-carboxylate reductase (EC 1.5.1.2), encoded by WP_066463676.1.
- Flavin adenine dinucleotide oxidized + L-Proline => 1-Pyrroline-5-carboxylate + Flavin adenine dinucleotide reduced + H+ in the cytosol. Proline dehydrogenase (EC 1.5.99.8), encoded by WP_066460146.1.
- 1-Pyrroline-5-carboxylate + 2 H+ + Nicotinamide adenine dinucleotide - reduced => Nicotinamide adenine dinucleotide + L-Proline in the cytosol. Pyrroline-5-carboxylate reductase(nadh) (EC 1.5.99.8), encoded by WP_066463676.1.
- 2 ATP + L-Glutamine + H2O + Bicarbonate => 2 ADP + Carbamoyl phosphate + L-Glutamate + 2 H+ + Phosphate in the cytosol. Carbamoyl-phosphate synthase (glutamine-hydrolysing) (EC 6.3.5.5), encoded by WP_066462597.1 or WP_066462599.1.
- 2-Oxoglutarate + Putrescine => 4-Aminobutanal + L-Glutamate in the cytosol. Putrescine Transaminase (EC 2.6.1.82), no gene assigned.
- H2O + Nicotinamide adenine dinucleotide + Succinic semialdehyde => 2 H+ + Nicotinamide adenine dinucleotide - reduced + Succinate in the cytosol. Succinate-semialdehyde dehydrogenase (NAD) (EC 1.2.1.24), encoded by WP_066463539.1.
- H2O + Nicotinamide adenine dinucleotide phosphate + Succinic semialdehyde => 2 H+ + Nicotinamide adenine dinucleotide phosphate - reduced + Succinate in the cytosol. Succinate-semialdehyde dehydrogenase (NADP) (EC 1.2.1.79), encoded by WP_066463539.1 or WP_083942201.1.

Subsystem: Arginine and proline metabolism